# Flagellar assembly - Campylobacter pinnipediorum
KEGG pathway cpin02040
Organism: Campylobacter pinnipediorum (Prokaryotes > Bacteria > Campylobacterota > Campylobacter)
Projected from a reference pathway through KEGG orthologs, so not all of it need apply to this organism.
Class: Cellular Processes > Cell motility

Genes:
  fliE (CPIN18020_0678): flagellar proximal rod protein [K02408]
  fliF (CPIN18020_1473): flagellar MS-ring protein [K02409]
  fliG (CPIN18020_1472): flagellar motor switch protein [K02410]
  fliH (CPIN18020_1471): flagellar export apparatus, flagellar assembly protein FliH [K02411]
  fliI (CPIN18020_0056): flagellar export apparatus, flagellum-specific ATP synthase FliI [K02412; EC 7.4.2.8]
  fliK (CPIN18020_0475): flagellar hook-length control protein [K02414]
  fliL (CPIN18020_0463): flagellar basal body-associated protein [K02415]
  fliM (CPIN18020_1145): flagellar motor switch protein [K02416]
  fliY (CPIN18020_1146): flagellar motor switch protein [K02417]
  fliN (CPIN18020_1336): flagellar motor switch protein [K02417]
  fliP (CPIN18020_1026): flagellar export apparatus, flagellar biosynthetic protein FliP [K02419]
  fliQ (CPIN18020_0168): flagellar export apparatus, flagellar basal body protein FliQ [K02420]
  fliR (CPIN18020_0557): flagellar export apparatus, flagellar biosynthetic protein FliR [K02421]
  flhA (CPIN18020_1048): flagellar export apparatus, flagellar biosynthetic protein FlhA [K02400]
  flhB (CPIN18020_1664): flagellar export apparatus, flagellar biosynthetic protein FlhB [K02401]
  flgA (CPIN18020_0743): flagellar basal body P-ring biosynthesis protein [K02386]
  flgB (CPIN18020_0676): flagellar proximal rod protein [K02387]
  flgC (CPIN18020_0677): flagellar proximal rod protein [K02388]
  flgD (CPIN18020_0474): flagellar hook assembly protein [K02389]
  flgE2 (CPIN18020_0119): flagellar hook protein, epsilonproteobacterial variant [K02390]
  flgE (CPIN18020_0473): flagellar hook protein [K02390]
  flgG2 (CPIN18020_0614): flagellar basal body rod protein [K02391]
  flgG (CPIN18020_0613): flagellar basal body rod protein [K02392]
  flgH (CPIN18020_0844): flagellar L-ring protein [K02393]
  flgI (CPIN18020_1070): flagellar P-ring protein [K02394]
  CPIN18020_1071: putative protein, possible flagellar protein FlgJ [K02395]
  flgK (CPIN18020_1074): flagellar hook-associated protein [K02396]
  flgL (CPIN18020_0830): flagellar hook-associated protein [K02397]
  flgP (CPIN18020_0838): LPP20 family lipoprotein [K09860]
  flgQ (CPIN18020_0837): flagellar-associated protein FlgQ [K24346]
  flaA2 (CPIN18020_1630): flagellin [K02406]
  flaA3 (CPIN18020_1633): flagellin [K02406]
  flaA4 (CPIN18020_1636): flagellin [K02406]
  flaA1 (CPIN18020_1497): flagellin [K02406]
  flaC (CPIN18020_1097): flagellar secreted protein [K02406]
  fliD (CPIN18020_1062): flagellar filament cap protein [K02407]
  fliS (CPIN18020_1061): flagellar protein FliS [K02422]
  motP (CPIN18020_1028): flagellar motor protein [K02556]
  motS (CPIN18020_1027): flagellar motor protein [K02557]
  CPIN18020_1099: putative protein (OmpA/MotB domain) [K02557]
  rpoD (CPIN18020_0615): RNA polymerase sigma70 factor [K03086]
  rpoN (CPIN18020_0919): RNA polymerase sigma54 factor [K03092]
  fliA (CPIN18020_1144): RNA polymerase sigma28 factor [K02405]
